Isopentenyl diphosphate biosynthesis via DXP pathway in Erwinia psidii

Class: Isoprenoid biosynthesis. Proteins placed by automatic annotation (unreviewed entries).

Sub-pathway: isopentenyl diphosphate from 1-deoxy-D-xylulose 5-phosphate
Step 1 of 6: 1-deoxy-D-xylulose-5-phosphate reductoisomerase (EC 1.1.1.267). Genes: dxr (EB241_09070, A0A3N6V000)
  2-C-methyl-D-erythritol 4-phosphate + NADP(+) = 1-deoxy-D-xylulose 5-phosphate + NADPH + H(+) [RHEA:13717]
Step 2 of 6: 2-C-methyl-D-erythritol 4-phosphate cytidylyltransferase (EC 2.7.7.60). Genes: ispD (EB241_02325, A0A3N6SJK8)
  2-C-methyl-D-erythritol 4-phosphate + CTP + H(+) = 4-CDP-2-C-methyl-D-erythritol + diphosphate [RHEA:13429]
Step 3 of 6: 4-(cytidine 5'-diphospho)-2-C-methyl-D-erythritol kinase (EC 2.7.1.148). Genes: ispE (EB241_07710, A0A3N6SFC1)
  4-CDP-2-C-methyl-D-erythritol + ATP = 4-CDP-2-C-methyl-D-erythritol 2-phosphate + ADP + H(+) [RHEA:18437]
Step 4 of 6: 2-C-methyl-D-erythritol 2,4-cyclodiphosphate synthase (EC 4.6.1.12). Genes: ispF (EB241_02320, A0A3N6S3L7)
  4-CDP-2-C-methyl-D-erythritol 2-phosphate = 2-C-methyl-D-erythritol 2,4-cyclic diphosphate + CMP [RHEA:23864]
Step 5 of 6: (E)-4-hydroxy-3-methylbut-2-enyl-diphosphate synthase (flavodoxin) (EC 1.17.7.3). Genes: ispG (EB241_02070, A0A3N6SMJ5)
  (2E)-4-hydroxy-3-methylbut-2-enyl diphosphate + oxidized [flavodoxin] + H2O + 2 H(+) = 2-C-methyl-D-erythritol 2,4-cyclic diphosphate + reduced [flavodoxin] [RHEA:43604]
Step 6 of 6: 4-hydroxy-3-methylbut-2-enyl diphosphate reductase (EC 1.17.7.4). Genes: ispH (EB241_04350, A0A3N6TWL4)
  isopentenyl diphosphate + 2 oxidized [2Fe-2S]-[ferredoxin] + H2O = (2E)-4-hydroxy-3-methylbut-2-enyl diphosphate + 2 reduced [2Fe-2S]-[ferredoxin] + 2 H(+) [RHEA:24488]
  dimethylallyl diphosphate + 2 oxidized [2Fe-2S]-[ferredoxin] + H2O = (2E)-4-hydroxy-3-methylbut-2-enyl diphosphate + 2 reduced [2Fe-2S]-[ferredoxin] + 2 H(+) [RHEA:24825]
